A KEGG organism pathway
Organism: Kangiella profundi (Prokaryotes > Bacteria > other Gammaproteobacteria > Kangiella)
Genes are placed on KEGG's reference pathway by orthology. The organism may not use every step.

Reaction sequence 1 (genes listed for only part of it)
(1) Tetrahydrofolate <=> 5,10-Methylenetetrahydrofolate. 5,10-Methylenetetrahydrofolate + Glycine + H2O <=> Tetrahydrofolate + L-Serine (R00945, EC 2.1.2.1). Catalysed by glycine hydroxymethyltransferase: glyA (CW740_02120).
(2) 5,10-Methylenetetrahydrofolate <=> 5,10-Methenyltetrahydrofolate. 5,10-Methylenetetrahydrofolate + NADP+ <=> 5,10-Methenyltetrahydrofolate + NADPH (R01220, EC 1.5.1.5). Catalysed by methylenetetrahydrofolate dehydrogenase (NADP+) / methenyltetrahydrofolate cyclohydrolase: CW740_09180.
(3) 5,10-Methenyltetrahydrofolate <=> 10-Formyltetrahydrofolate. 5,10-Methenyltetrahydrofolate + H2O <=> 10-Formyltetrahydrofolate + H+ (R01655, EC 3.5.4.9). Catalysed by methylenetetrahydrofolate dehydrogenase (NADP+) / methenyltetrahydrofolate cyclohydrolase: CW740_09180.
(4) 10-Formyltetrahydrofolate <=> Tetrahydrofolate. Reaction R00943. No gene is listed for this step.

Further reactions
- 5-Methyltetrahydrofolate <=> Tetrahydrofolate. 5-Methyltetrahydrofolate + L-Homocysteine <=> Tetrahydrofolate + L-Methionine (R00946, EC 2.1.1.13). Catalysed by 5-methyltetrahydrofolate--homocysteine methyltransferase: CW740_04830.
- Tetrahydrofolate <=> 5,10-Methylenetetrahydrofolate. [Protein]-S8-aminomethyldihydrolipoyllysine + Tetrahydrofolate <=> Dihydrolipoylprotein + 5,10-Methylenetetrahydrofolate + Ammonia (R04125, EC 2.1.2.10). Catalysed by glycine cleavage system T protein (aminomethyltransferase): gcvT (CW740_11515).
- 5,10-Methylenetetrahydrofolate <=> Dihydrofolate. dUMP + 5,10-Methylenetetrahydrofolate <=> Dihydrofolate + dTMP (R02101, EC 2.1.1.45). Catalysed by thymidylate synthase: CW740_11455.
- Dihydrofolate <=> Tetrahydrofolate. Tetrahydrofolate + NAD+ <=> Dihydrofolate + NADH + H+ (R00936, EC 1.5.1.3). Catalysed by dihydrofolate reductase: CW740_11450.
- Dihydrofolate <=> Tetrahydrofolate. Tetrahydrofolate + NADP+ <=> Dihydrofolate + NADPH + H+ (R00939, EC 1.5.1.3). Catalysed by dihydrofolate reductase: CW740_11450.
- 5,10-Methylenetetrahydrofolate => 5-Methyltetrahydrofolate. 5-Methyltetrahydrofolate + NAD+ <=> 5,10-Methylenetetrahydrofolate + NADH + H+ (R07168, EC 1.5.1.54). Catalysed by methylenetetrahydrofolate reductase (NADH): metF (CW740_04805).
- 5,10-Methenyltetrahydrofolate => Folinic acid. Folinic acid <=> 5,10-Methenyltetrahydrofolate + H2O (R02300, EC 2.1.2.10). Catalysed by glycine cleavage system T protein (aminomethyltransferase): gcvT.
- Folinic acid => 5,10-Methenyltetrahydrofolate. ATP + Folinic acid + H+ <=> ADP + Orthophosphate + 5,10-Methenyltetrahydrofolate (R02301, EC 6.3.3.2). Catalysed by 5-formyltetrahydrofolate cyclo-ligase: CW740_11585.
- 5,10-Methenyltetrahydrofolate => Tetrahydrofolate. 5'-Phosphoribosylglycinamide + 5,10-Methenyltetrahydrofolate + H2O <=> 5'-Phosphoribosyl-N-formylglycinamide + Tetrahydrofolate (R04326, EC 2.1.2.2). Catalysed by phosphoribosylglycinamide formyltransferase 1: CW740_04420.
- 10-Formyltetrahydrofolate => Tetrahydrofolate. L-Methionyl-tRNA + 10-Formyltetrahydrofolate <=> Tetrahydrofolate + N-Formylmethionyl-tRNA (R03940, EC 2.1.2.9). Catalysed by methionyl-tRNA formyltransferase: CW740_12275.
- 10-Formyltetrahydrofolate <=> Tetrahydrofolate. 10-Formyltetrahydrofolate + 5'-Phosphoribosylglycinamide <=> Tetrahydrofolate + 5'-Phosphoribosyl-N-formylglycinamide (R04325, EC 2.1.2.2). Catalysed by phosphoribosylglycinamide formyltransferase 1: CW740_04420.
- 10-Formyltetrahydrofolate <=> Tetrahydrofolate. 10-Formyltetrahydrofolate + 1-(5'-Phosphoribosyl)-5-amino-4-imidazolecarboxamide <=> Tetrahydrofolate + 1-(5'-Phosphoribosyl)-5-formamido-4-imidazolecarboxamide (R04560, EC 2.1.2.3). Catalysed by phosphoribosylaminoimidazolecarboxamide formyltransferase / IMP cyclohydrolase: purH (CW740_00990).
- Folate => Tetrahydrofolate. Tetrahydrofolate + 2 NAD+ <=> Folate + 2 NADH + 2 H+ (R00937, EC 1.5.1.3). Catalysed by dihydrofolate reductase: CW740_11450.
- Folate => Tetrahydrofolate. Tetrahydrofolate + 2 NADP+ <=> Folate + 2 NADPH + 2 H+ (R00940, EC 1.5.1.3). Catalysed by dihydrofolate reductase: CW740_11450.
- Folate <=> Dihydrofolate. Dihydrofolate + NAD+ <=> Folate + NADH + H+ (R02235, EC 1.5.1.3). Catalysed by dihydrofolate reductase: CW740_11450.
- Folate <=> Dihydrofolate. Dihydrofolate + NADP+ <=> Folate + NADPH + H+ (R02236, EC 1.5.1.3). Catalysed by dihydrofolate reductase: CW740_11450.

This pathway is One carbon pool by folate - Kangiella profundi.
KEGG pathway kpd00670
Class: Metabolism > Metabolism of cofactors and vitamins

Modules complete in this genome
- Tetrahydrofolate biosynthesis, GTP => THF (M00126)
- Cysteine biosynthesis, homocysteine + serine => cysteine (M00338)
- Glycine cleavage system (M00621)
